Hydrogen sulfide biosynthesis in Ameyamaea chiangmaiensis

Class: Sulfur metabolism. Proteins placed by automatic annotation (unreviewed entries).

Sub-pathway: sulfite from sulfate
Step 2 of 3: adenylyl-sulfate kinase (EC 2.7.1.25). Genes: cysC (HUK82_17100, A0A850PCM8)
  adenosine 5'-phosphosulfate + ATP = 3'-phosphoadenylyl sulfate + ADP + H(+) [RHEA:24152]
